RNA processing > RNA splicing > spliceosome-associated non-snRNP MOS4-associated complex (MAC) > recruitment to spliceosome
Galdieria sulphuraria, MapMan bin assignment (Mercator4 X4, Ensembl Plants 39)

Identifier: 16.4.5.3
Parent bin: RNA processing > RNA splicing > spliceosome-associated non-snRNP MOS4-associated complex (MAC)
Child terms with annotated genes: RNA processing > RNA splicing > spliceosome-associated non-snRNP MOS4-associated complex (MAC) > recruitment to spliceosome > arginine methyltransferase (PRMT5) (1)

RNA processing > RNA splicing > spliceosome-associated non-snRNP MOS4-associated complex (MAC) > recruitment to spliceosome > arginine methyltransferase (PRMT5) (1):
Gasu_33490
